EMBL GEMs Acetobacterium dehalogenans DSM 11527: Glutamate metabolism
Organism: Acetobacterium dehalogenans DSM 11527
4 reactions and 8 genes.
The model file names no subsystems; reactions are grouped by the subsystem or pathway that their identifiers have in BiGG, VMH, KEGG or MetaCyc, so a group may be only a fragment of its pathway.

reaction | equation | compartment | EC | gene rule | PMID
Glutamine synthetase | ATP + L-Glutamate + Ammonium => ADP + L-Glutamine + H+ + Phosphate | cytosol | 6.3.1.2 | WP_026393389.1 or WP_026393391.1 | -
Glutamate synthase (NADPH) | 2-Oxoglutarate + L-Glutamine + H+ + Nicotinamide adenine dinucleotide phosphate - reduced => 2 L-Glutamate + Nicotinamide adenine dinucleotide phosphate | cytosol | 1.4.1.13 | (WP_026393303.1 and WP_084505045.1) or (WP_026393578.1 and WP_035355610.1) or (WP_026393578.1 and WP_084504845.1) | -
Glutamate dehydrogenase  NAD | L-Glutamate + H2O + Nicotinamide adenine dinucleotide => 2-Oxoglutarate + H+ + Nicotinamide adenine dinucleotide - reduced + Ammonium | cytosol | 1.4.1.4 | WP_026394077.1 | -
Glutamate dehydrogenase (NADP) | L-Glutamate + H2O + Nicotinamide adenine dinucleotide phosphate <=> 2-Oxoglutarate + H+ + Nicotinamide adenine dinucleotide phosphate - reduced + Ammonium | cytosol | 1.4.1.4 | WP_026394077.1 | -

Genes: WP_026393389.1, WP_026393391.1, WP_026394077.1, WP_026393303.1, WP_084505045.1, WP_026393578.1, WP_035355610.1, WP_084504845.1